Aminoacyl-tRNA synthetases in Skermanella pratensis W17

Genome GCF_008843145.1 (Alphaproteobacteria); 20 of 26 orthologous groups present.

- AlaS, Alanyl-tRNA synthetase (COG0013; EC 6.1.1.7): DPR14_RS22400 (WP_158047121.1, 888 aa)
  tRNA(Ala) + L-alanine + ATP = L-alanyl-tRNA(Ala) + AMP + diphosphate
- ArgS, Arginyl-tRNA synthetase (COG0018; EC 6.1.1.19): DPR14_RS08195 (WP_158044704.1, 585 aa)
  tRNA(Arg) + L-arginine + ATP = L-arginyl-tRNA(Arg) + AMP + diphosphate
- AspS, Aspartyl-tRNA synthetase (COG0173; EC 6.1.1.12): DPR14_RS07305 (WP_158044560.1, 617 aa)
  tRNA(Asp) + L-aspartate + ATP = L-aspartyl-tRNA(Asp) + AMP + diphosphate
- GatA, Asp-tRNAAsn/Glu-tRNAGln amidotransferase A subunit or related amidase (COG0154; EC 6.3.5.7): DPR14_RS00440 (WP_158043407.1, 478 aa), DPR14_RS05485 (WP_281352687.1, 342 aa), DPR14_RS11315 (WP_158045226.1, 523 aa), DPR14_RS12460 (WP_158045425.1, 449 aa), DPR14_RS14925 (WP_158045850.1, 466 aa), DPR14_RS19490 (WP_158046633.1, 401 aa), DPR14_RS22790 (WP_158047190.1, 460 aa), DPR14_RS22810 (WP_158047193.1, 605 aa), DPR14_RS23610 (WP_158047327.1, 600 aa), DPR14_RS28635 (WP_281352686.1, 110 aa)
  L-glutamyl-tRNA(Gln) + L-glutamine + ATP + H2O = L-glutaminyl-tRNA(Gln) + L-glutamate + ADP + phosphate + H(+)
- GatB, Asp-tRNAAsn/Glu-tRNAGln amidotransferase B subunit (COG0064): DPR14_RS11320 (WP_158045227.1, 490 aa)
- GatC, Asp-tRNAAsn/Glu-tRNAGln amidotransferase C subunit (COG0721): DPR14_RS11310 (WP_158045225.1, 95 aa)
- GlyS, Glycyl-tRNA synthetase beta subunit (COG0751; EC 6.1.1.14): DPR14_RS02240 (WP_158043716.1, 697 aa)
  tRNA(Gly) + glycine + ATP = glycyl-tRNA(Gly) + AMP + diphosphate
- GlyQ, Glycyl-tRNA synthetase alpha subunit (COG0752; EC 6.1.1.14): DPR14_RS02245 (WP_158043717.1, 310 aa)
  tRNA(Gly) + glycine + ATP = glycyl-tRNA(Gly) + AMP + diphosphate
- HisS, Histidyl-tRNA synthetase (COG0124; EC 6.1.1.21): DPR14_RS19295 (WP_158046602.1, 449 aa)
  tRNA(His) + L-histidine + ATP = L-histidyl-tRNA(His) + AMP + diphosphate + H(+)
- IleS, Isoleucyl-tRNA synthetase (COG0060; EC 6.1.1.5): DPR14_RS05290 (WP_158044226.1, 948 aa)
  tRNA(Ile) + L-isoleucine + ATP = L-isoleucyl-tRNA(Ile) + AMP + diphosphate
- LeuS, Leucyl-tRNA synthetase (COG0495; EC 6.1.1.4): DPR14_RS26770 (WP_158047868.1, 854 aa)
  tRNA(Leu) + L-leucine + ATP = L-leucyl-tRNA(Leu) + AMP + diphosphate
- LysS, Lysyl-tRNA synthetase (class I) (COG1384; EC 6.1.1.6): DPR14_RS10310 (WP_158045048.1, 531 aa)
  tRNA(Lys) + L-lysine + ATP = L-lysyl-tRNA(Lys) + AMP + diphosphate
- MetG, Methionyl-tRNA synthetase (COG0143; EC 6.1.1.10): DPR14_RS13190 (WP_158045562.1, 518 aa)
  tRNA(Met) + L-methionine + ATP = L-methionyl-tRNA(Met) + AMP + diphosphate
- PheS, Phenylalanyl-tRNA synthetase alpha subunit (COG0016; EC 6.1.1.20): DPR14_RS23000 (WP_158047222.1, 359 aa)
  tRNA(Phe) + L-phenylalanine + ATP = L-phenylalanyl-tRNA(Phe) + AMP + diphosphate + H(+)
- PheT, Phenylalanyl-tRNA synthetase beta subunit (COG0072; EC 6.1.1.20): DPR14_RS22995 (WP_158047221.1, 801 aa)
  tRNA(Phe) + L-phenylalanine + ATP = L-phenylalanyl-tRNA(Phe) + AMP + diphosphate + H(+)
- ProS, Prolyl-tRNA synthetase (COG0442; EC 6.1.1.15): DPR14_RS13860 (WP_158045677.1, 437 aa)
  tRNA(Pro) + L-proline + ATP = L-prolyl-tRNA(Pro) + AMP + diphosphate
- SerS, Seryl-tRNA synthetase (COG0172; EC 6.1.1.11): DPR14_RS15780 (WP_158045999.1, 424 aa)
  (1) tRNA(Ser) + L-serine + ATP = L-seryl-tRNA(Ser) + AMP + diphosphate + H(+). (2) tRNA(Sec) + L-serine + ATP = L-seryl-tRNA(Sec) + AMP + diphosphate + H(+)
- TrpS, Tryptophanyl-tRNA synthetase (COG0180; EC 6.1.1.2): DPR14_RS26800 (WP_158047873.1, 332 aa)
  tRNA(Trp) + L-tryptophan + ATP = L-tryptophyl-tRNA(Trp) + AMP + diphosphate + H(+)
- TyrS, Tyrosyl-tRNA synthetase (COG0162; EC 6.1.1.1): DPR14_RS19650 (WP_158046662.1, 417 aa)
  tRNA(Tyr) + L-tyrosine + ATP = L-tyrosyl-tRNA(Tyr) + AMP + diphosphate + H(+)
- ValS, Valyl-tRNA synthetase (COG0525; EC 6.1.1.9): DPR14_RS13235 (WP_158048123.1, 885 aa)
  tRNA(Val) + L-valine + ATP = L-valyl-tRNA(Val) + AMP + diphosphate
Not found in this genome: AsnS (COG0017), CysS (COG0215), GRS1 (COG0423), LysU (COG1190), SepRS (COG2024), ThrS (COG0441)
